Organism: Hwanghaeella grinnelliae. Proteins placed by automatic annotation (unreviewed entries).

Sub-pathway: 2,5-dioxopentanoate from D-glucarate
Step 2 of 2: 5-dehydro-4-deoxyglucarate dehydratase (EC 4.2.1.41). Genes: kdgD (EOI86_03775, A0A3S2VR46)
  5-dehydro-4-deoxy-D-glucarate + H(+) = 2,5-dioxopentanoate + CO2 + H2O [RHEA:24608]

Pathway: D-glucarate degradation (carbohydrate acid metabolism) in Hwanghaeella grinnelliae.
